Pathway: Bacterial secretion system - Halothiobacillus diazotrophicus
KEGG pathway haz03070
Organism: Halothiobacillus diazotrophicus (Prokaryotes > Bacteria > other Gammaproteobacteria > Halothiobacillus)
The steps and any description are KEGG's general ones. This genome's genes are matched to them by orthology.
Class: Environmental Information Processing > Membrane transport

Genes
  A9404_01170: hypothetical protein [K12340]
  A9404_03055: hypothetical protein [K12340]
  A9404_09625: hypothetical protein [K12340]
  A9404_12060: hypothetical protein [K12340]
  A9404_08570: type II secretion system protein GspD [K02453]
  A9404_08575: hypothetical protein [K02452]
  A9404_08560: type II secretion system protein GspF [K02455]
  A9404_08555: type II secretion system protein GspG [K02456]
  A9404_08545: type II secretion system protein GspI [K02458]
  A9404_08540: type II secretion system protein GspJ [K02459]
  A9404_08535: hypothetical protein [K02460]
  A9404_08530: hypothetical protein [K02461]
  A9404_08525: hypothetical protein [K02462]
  A9404_08565: type II secretion system protein GspE [K02454; EC 7.4.2.8]
  A9404_09400: protein-export membrane protein SecD [K03072]
  A9404_09405: protein-export membrane protein SecF [K03074]
  A9404_10495: preprotein translocase subunit SecE [K03073]
  A9404_07060: preprotein translocase subunit SecG [K03075]
  A9404_10660: preprotein translocase subunit SecY [K03076]
  A9404_09395: preprotein translocase subunit YajC [K03210]
  A9404_09020: membrane protein insertase YidC [K03217]
  A9404_11075: preprotein translocase subunit SecA [K03070; EC 7.4.2.8]
  A9404_05210: signal recognition particle-docking protein FtsY [K03110]
  A9404_08765: protein-export chaperone SecB [K03071]
  A9404_11695: signal recognition particle protein [K03106; EC 3.6.5.4]
  A9404_07665: preprotein translocase subunit TatA [K03116]
  A9404_07670: twin arginine-targeting protein translocase TatB [K03117]
  A9404_07675: twin arginine-targeting protein translocase TatC [K03118]
